LOC104241948 targets
Nicotiana sylvestris, PlantRegMap

Genes with the motif in their promoter (1291):
LOC104209955, LOC104210095, LOC104210141, LOC104210155, LOC104210177, LOC104210178, LOC104210204, LOC104210214, LOC104210248, LOC104210261, LOC104210298, LOC104210366, LOC104210404, LOC104210408, LOC104210472, LOC104210505, LOC104210506, LOC104210523, LOC104210590, LOC104210617, LOC104210631, LOC104210632, LOC104210639, LOC104210681, LOC104210710,
LOC104210714, LOC104210857, LOC104210879, LOC104210887, LOC104210943, LOC104210947, LOC104211001, LOC104211038, LOC104211090, LOC104211126, LOC104211134, LOC104211164, LOC104211258, LOC104211277, LOC104211302, LOC104211308, LOC104211315, LOC104211325, LOC104211361, LOC104211374, LOC104211428, LOC104211485, LOC104211516, LOC104211607, LOC104211673,
LOC104211688, LOC104211696, LOC104211715, LOC104211770, LOC104211780, LOC104211796, LOC104211805, LOC104211836, LOC104211908, LOC104211915, LOC104211935, LOC104211959, LOC104212007, LOC104212019, LOC104212032, LOC104212214, LOC104212220, LOC104212221, LOC104212246, LOC104212266, LOC104212305, LOC104212315, LOC104212331, LOC104212344, LOC104212361,
LOC104212382, LOC104212392, LOC104212431, LOC104212443, LOC104212476, LOC104212480, LOC104212518, LOC104212541, LOC104212552, LOC104212556, LOC104212612, LOC104212668, LOC104212761, LOC104212767, LOC104212805, LOC104212847, LOC104212927, LOC104212944, LOC104213028, LOC104213113, LOC104213159, LOC104213182, LOC104213189, LOC104213191, LOC104213194,
LOC104213210, LOC104213286, LOC104213349, LOC104213356, LOC104213435, LOC104213453, LOC104213504, LOC104213552, LOC104213564, LOC104213567, LOC104213582, LOC104213606, LOC104213607, LOC104213622, LOC104213633, LOC104213636, LOC104213659, LOC104213697, LOC104213726, LOC104213728, LOC104213731, LOC104213745, LOC104213749, LOC104213794, LOC104213839,
LOC104213895, LOC104213930, LOC104213970, LOC104213981, LOC104214013, LOC104214113, LOC104214126, LOC104214128, LOC104214141, LOC104214160, LOC104214201, LOC104214238, LOC104214249, LOC104214266, LOC104214296, LOC104214368, LOC104214370, LOC104214391, LOC104214396, LOC104214417, LOC104214436, LOC104214458, LOC104214477, LOC104214523, LOC104214632,
LOC104214744, LOC104214760, LOC104214794, LOC104214799, LOC104214801, LOC104214863, LOC104214902, LOC104214911, LOC104215040, LOC104215059, LOC104215065, LOC104215068, LOC104215073, LOC104215103, LOC104215122, LOC104215141, LOC104215142, LOC104215201, LOC104215218, LOC104215240, LOC104215252, LOC104215253, LOC104215266, LOC104215303, LOC104215312,
LOC104215319, LOC104215327, LOC104215341, LOC104215357, LOC104215469, LOC104215474, LOC104215503, LOC104215511, LOC104215515, LOC104215546, LOC104215578, LOC104215609, LOC104215631, LOC104215679, LOC104215736, LOC104215744, LOC104215745, LOC104215789, LOC104215828, LOC104215841, LOC104215867, LOC104215870, LOC104215876, LOC104215878, LOC104215930,
LOC104215958, LOC104215963, LOC104216026, LOC104216035, LOC104216036, LOC104216052, LOC104216154, LOC104216182, LOC104216184, LOC104216190, LOC104216202, LOC104216213, LOC104216237, LOC104216241, LOC104216249, LOC104216254, LOC104216337, LOC104216363, LOC104216415, LOC104216416, LOC104216442, LOC104216451, LOC104216488, LOC104216560, LOC104216671,
LOC104216751, LOC104216782, LOC104216802, LOC104216865, LOC104216878, LOC104217031, LOC104217096, LOC104217105, LOC104217159, LOC104217168, LOC104217186, LOC104217201, LOC104217225, LOC104217229, LOC104217311, LOC104217328, LOC104217385, LOC104217435, LOC104217438, LOC104217474, LOC104217511, LOC104217517, LOC104217551, LOC104217556, LOC104217712,
LOC104217727, LOC104217755, LOC104217785, LOC104217807, LOC104217809, LOC104217872, LOC104217881, LOC104217933, LOC104217996, LOC104218009, LOC104218039, LOC104218174, LOC104218224, LOC104218225, LOC104218264, LOC104218266, LOC104218335, LOC104218360, LOC104218386, LOC104218426, LOC104218486, LOC104218542, LOC104218578, LOC104218677, LOC104218692,
LOC104218742, LOC104218744, LOC104218748, LOC104218846, LOC104218889, LOC104218895, LOC104219034, LOC104219036, LOC104219076, LOC104219087, LOC104219133, LOC104219234, LOC104219277, LOC104219290, LOC104219318, LOC104219331, LOC104219355, LOC104219407, LOC104219427, LOC104219498, LOC104219513, LOC104219538, LOC104219741, LOC104219768, LOC104219770,
LOC104219811, LOC104219820, LOC104219851, LOC104219897, LOC104219913, LOC104219923, LOC104219927, LOC104219933, LOC104220016, LOC104220044, LOC104220054, LOC104220056, LOC104220068, LOC104220186, LOC104220214, LOC104220235, LOC104220240, LOC104220248, LOC104220272, LOC104220300, LOC104220313, LOC104220336, LOC104220340, LOC104220375, LOC104220376,
LOC104220419, LOC104220447, LOC104220476, LOC104220485, LOC104220495, LOC104220509, LOC104220579, LOC104220625, LOC104220633, LOC104220634, LOC104220669, LOC104220693, LOC104220719, LOC104220732, LOC104220737, LOC104220757, LOC104220761, LOC104220799, LOC104220814, LOC104220829, LOC104220852, LOC104220866, LOC104220884, LOC104220946, LOC104220950,
LOC104220960, LOC104221064, LOC104221076, LOC104221124, LOC104221129, LOC104221177, LOC104221225, LOC104221230, LOC104221332, LOC104221365, LOC104221389, LOC104221428, LOC104221441, LOC104221462, LOC104221501, LOC104221512, LOC104221561, LOC104221566, LOC104221578, LOC104221644, LOC104221686, LOC104221746, LOC104221761, LOC104221807, LOC104221836,
LOC104221848, LOC104221932, LOC104221941, LOC104221994, LOC104222025, LOC104222030, LOC104222036, LOC104222037, LOC104222069, LOC104222072, LOC104222099, LOC104222110, LOC104222116, LOC104222118, LOC104222146, LOC104222188, LOC104222293, LOC104222299, LOC104222319, LOC104222363, LOC104222376, LOC104222381, LOC104222492, LOC104222507, LOC104222512,
LOC104222540, LOC104222582, LOC104222616, LOC104222711, LOC104222724, LOC104222809, LOC104222841, LOC104222872, LOC104222993, LOC104222999, LOC104223015, LOC104223034, LOC104223053, LOC104223057, LOC104223152, LOC104223157, LOC104223186, LOC104223194, LOC104223255, LOC104223294, LOC104223299, LOC104223306, LOC104223332, LOC104223375, LOC104223383,
LOC104223451, LOC104223492, LOC104223497, LOC104223510, LOC104223537, LOC104223557, LOC104223566, LOC104223567, LOC104223570, LOC104223620, LOC104223751, LOC104223756, LOC104223818, LOC104223831, LOC104223893, LOC104223900, LOC104223906, LOC104223911, LOC104223940, LOC104223944, LOC104223964, LOC104223980, LOC104223995, LOC104224048, LOC104224057,
LOC104224064, LOC104224081, LOC104224147, LOC104224148, LOC104224205, LOC104224313, LOC104224360, LOC104224372, LOC104224396, LOC104224400, LOC104224444, LOC104224490, LOC104224528, LOC104224572, LOC104224615, LOC104224624, LOC104224644, LOC104224750, LOC104224760, LOC104224773, LOC104224783, LOC104224787, LOC104224805, LOC104224824, LOC104224895,
LOC104224907, LOC104224939, LOC104225008, LOC104225011, LOC104225020, LOC104225069, LOC104225089, LOC104225104, LOC104225109, LOC104225116, LOC104225187, LOC104225216, LOC104225238, LOC104225292, LOC104225296, LOC104225302, LOC104225303, LOC104225314, LOC104225321, LOC104225358, LOC104225394, LOC104225417, LOC104225532, LOC104225578, LOC104225606,
LOC104225607, LOC104225704, LOC104225732, LOC104225746, LOC104225772, LOC104225786, LOC104225883, LOC104225896, LOC104225907, LOC104225944, LOC104225945, LOC104225946, LOC104225981, LOC104225988, LOC104226017, LOC104226053, LOC104226138, LOC104226165, LOC104226197, LOC104226203, LOC104226224, LOC104226250, LOC104226318, LOC104226396, LOC104226400,
LOC104226404, LOC104226427, LOC104226475, LOC104226492, LOC104226531, LOC104226547, LOC104226610, LOC104226627, LOC104226631, LOC104226637, LOC104226642, LOC104226686, LOC104226694, LOC104226700, LOC104226716, LOC104226722, LOC104226745, LOC104226768, LOC104226786, LOC104226792, LOC104226798, LOC104226849, LOC104226850, LOC104226874, LOC104226887,
LOC104226908, LOC104227011, LOC104227035, LOC104227040, LOC104227130, LOC104227131, LOC104227133, LOC104227166, LOC104227167, LOC104227203, LOC104227244, LOC104227266, LOC104227358, LOC104227361, LOC104227362, LOC104227364, LOC104227375, LOC104227396, LOC104227397, LOC104227401, LOC104227463, LOC104227479, LOC104227485, LOC104227514, LOC104227526,
LOC104227535, LOC104227648, LOC104227659, LOC104227666, LOC104227682, LOC104227691, LOC104227760, LOC104227900, LOC104227906, LOC104227915, LOC104227928, LOC104227931, LOC104227945, LOC104227970, LOC104227993, LOC104228007, LOC104228064, LOC104228088, LOC104228090, LOC104228099, LOC104228111, LOC104228145, LOC104228162, LOC104228187, LOC104228194,
LOC104228254, LOC104228294, LOC104228311, LOC104228334, LOC104228342, LOC104228361, LOC104228381, LOC104228421, LOC104228428, LOC104228491, LOC104228577, LOC104228578, LOC104228584, LOC104228594, LOC104228620, LOC104228631, LOC104228641, LOC104228749, LOC104228758, LOC104228812, LOC104228942, LOC104229078, LOC104229095, LOC104229119, LOC104229188,
LOC104229203, LOC104229338, LOC104229399, LOC104229422, LOC104229423, LOC104229427, LOC104229452, LOC104229531, LOC104229553, LOC104229568, LOC104229577, LOC104229602, LOC104229669, LOC104229705, LOC104229744, LOC104229752, LOC104229765, LOC104229807, LOC104229936, LOC104229939, LOC104230082, LOC104230090, LOC104230155, LOC104230251, LOC104230255,
LOC104230277, LOC104230280, LOC104230291, LOC104230292, LOC104230300, LOC104230312, LOC104230341, LOC104230376, LOC104230408, LOC104230480, LOC104230487, LOC104230540, LOC104230677, LOC104230705, LOC104230732, LOC104230741, LOC104230756, LOC104230765, LOC104230827, LOC104230829, LOC104230853, LOC104230870, LOC104230874, LOC104230890, LOC104230895,
LOC104230908, LOC104230938, LOC104230961, LOC104230975, LOC104230997, LOC104231007, LOC104231018, LOC104231057, LOC104231077, LOC104231096, LOC104231136, LOC104231149, LOC104231177, LOC104231204, LOC104231209, LOC104231372, LOC104231374, LOC104231410, LOC104231414, LOC104231427, LOC104231428, LOC104231484, LOC104231485, LOC104231504, LOC104231565,
LOC104231587, LOC104231596, LOC104231605, LOC104231607, LOC104231629, LOC104231699, LOC104231762, LOC104231785, LOC104231871, LOC104231877, LOC104231910, LOC104231972, LOC104231986, LOC104232020, LOC104232059, LOC104232065, LOC104232067, LOC104232068, LOC104232121, LOC104232131, LOC104232133, LOC104232209, LOC104232288, LOC104232293, LOC104232306,
LOC104232312, LOC104232353, LOC104232363, LOC104232365, LOC104232388, LOC104232438, LOC104232497, LOC104232514, LOC104232537, LOC104232553, LOC104232641, LOC104232660, LOC104232747, LOC104232750, LOC104232792, LOC104232809, LOC104232827, LOC104232861, LOC104232911, LOC104232923, LOC104232957, LOC104232958, LOC104233020, LOC104233022, LOC104233124,
LOC104233175, LOC104233188, LOC104233194, LOC104233242, LOC104233244, LOC104233250, LOC104233251, LOC104233313, LOC104233356, LOC104233385, LOC104233407, LOC104233476, LOC104233497, LOC104233523, LOC104233555, LOC104233570, LOC104233626, LOC104233632, LOC104233662, LOC104233724, LOC104233764, LOC104233828, LOC104233860, LOC104233868, LOC104233888,
LOC104233943, LOC104233980, LOC104233997, LOC104234002, LOC104234003, LOC104234042, LOC104234074, LOC104234130, LOC104234172, LOC104234200, LOC104234287, LOC104234317, LOC104234324, LOC104234365, LOC104234378, LOC104234391, LOC104234447, LOC104234454, LOC104234457, LOC104234468, LOC104234494, LOC104234507, LOC104234508, LOC104234638, LOC104234659,
LOC104234681, LOC104234709, LOC104234751, LOC104234838, LOC104234932, LOC104234936, LOC104234973, LOC104235009, LOC104235035, LOC104235051, LOC104235075, LOC104235143, LOC104235243, LOC104235265, LOC104235300, LOC104235302, LOC104235307, LOC104235317, LOC104235318, LOC104235345, LOC104235360, LOC104235361, LOC104235362, LOC104235388, LOC104235531,
LOC104235553, LOC104235661, LOC104235699, LOC104235705, LOC104235805, LOC104235806, LOC104235816, LOC104235823, LOC104235860, LOC104235878, LOC104235907, LOC104235911, LOC104235984, LOC104235994, LOC104236014, LOC104236052, LOC104236068, LOC104236105, LOC104236143, LOC104236179, LOC104236195, LOC104236219, LOC104236226, LOC104236228, LOC104236236,
LOC104236245, LOC104236263, LOC104236298, LOC104236355, LOC104236368, LOC104236402, LOC104236413, LOC104236469, LOC104236496, LOC104236498, LOC104236508, LOC104236530, LOC104236560, LOC104236563, LOC104236565, LOC104236618, LOC104236622, LOC104236629, LOC104236633, LOC104236704, LOC104236708, LOC104236756, LOC104236816, LOC104236886, LOC104236937,
LOC104236939, LOC104236990, LOC104237015, LOC104237022, LOC104237038, LOC104237109, LOC104237147, LOC104237165, LOC104237288, LOC104237290, LOC104237323, LOC104237343, LOC104237364, LOC104237472, LOC104237495, LOC104237521, LOC104237541, LOC104237543, LOC104237578, LOC104237606, LOC104237656, LOC104237747, LOC104237748, LOC104237770, LOC104237788,
LOC104237872, LOC104237903, LOC104237904, LOC104237916, LOC104237957, LOC104237979, LOC104237984, LOC104238029, LOC104238097, LOC104238133, LOC104238150, LOC104238157, LOC104238227, LOC104238247, LOC104238281, LOC104238282, LOC104238305, LOC104238307, LOC104238346, LOC104238386, LOC104238399, LOC104238421, LOC104238430, LOC104238565, LOC104238636,
LOC104238641, LOC104238677, LOC104238685, LOC104238754, LOC104238758, LOC104238761, LOC104238810, LOC104238822, LOC104238906, LOC104238965, LOC104239027, LOC104239054, LOC104239069, LOC104239074, LOC104239134, LOC104239137, LOC104239140, LOC104239157, LOC104239286, LOC104239348, LOC104239397, LOC104239478, LOC104239491, LOC104239525, LOC104239534,
LOC104239542, LOC104239554, LOC104239622, LOC104239631, LOC104239657, LOC104239671, LOC104239718, LOC104239719, LOC104239762, LOC104239789, LOC104239801, LOC104239813, LOC104239816, LOC104239872, LOC104239903, LOC104239916, LOC104239937, LOC104240004, LOC104240009, LOC104240015, LOC104240065, LOC104240117, LOC104240162, LOC104240229, LOC104240241,
LOC104240340, LOC104240347, LOC104240471, LOC104240566, LOC104240574, LOC104240637, LOC104240666, LOC104240702, LOC104240725, LOC104240727, LOC104240736, LOC104240763, LOC104240765, LOC104240816, LOC104240841, LOC104240900, LOC104240914, LOC104240953, LOC104241003, LOC104241048, LOC104241108, LOC104241115, LOC104241136, LOC104241193, LOC104241197,
LOC104241207, LOC104241215, LOC104241234, LOC104241243, LOC104241261, LOC104241272, LOC104241307, LOC104241315, LOC104241323, LOC104241358, LOC104241404, LOC104241407, LOC104241431, LOC104241485, LOC104241585, LOC104241656, LOC104241692, LOC104241758, LOC104241778, LOC104241798, LOC104241814, LOC104241844, LOC104241887, LOC104241931, LOC104241997,
LOC104242018, LOC104242037, LOC104242054, LOC104242064, LOC104242101, LOC104242106, LOC104242120, LOC104242141, LOC104242169, LOC104242238, LOC104242314, LOC104242336, LOC104242393, LOC104242399, LOC104242522, LOC104242541, LOC104242559, LOC104242627, LOC104242641, LOC104242643, LOC104242708, LOC104242717, LOC104242719, LOC104242745, LOC104242765,
LOC104242817, LOC104242858, LOC104242869, LOC104242890, LOC104243003, LOC104243015, LOC104243064, LOC104243070, LOC104243077, LOC104243162, LOC104243169, LOC104243179, LOC104243236, LOC104243292, LOC104243304, LOC104243311, LOC104243344, LOC104243346, LOC104243348, LOC104243374, LOC104243386, LOC104243389, LOC104243434, LOC104243458, LOC104243485,
LOC104243640, LOC104243669, LOC104243692, LOC104243697, LOC104243730, LOC104243752, LOC104243762, LOC104243773, LOC104243852, LOC104243870, LOC104243874, LOC104243903, LOC104243971, LOC104243984, LOC104244023, LOC104244049, LOC104244081, LOC104244160, LOC104244164, LOC104244175, LOC104244264, LOC104244266, LOC104244282, LOC104244295, LOC104244348,
LOC104244435, LOC104244450, LOC104244459, LOC104244469, LOC104244482, LOC104244538, LOC104244541, LOC104244596, LOC104244636, LOC104244652, LOC104244707, LOC104244756, LOC104244757, LOC104244824, LOC104244857, LOC104244880, LOC104244932, LOC104245024, LOC104245083, LOC104245121, LOC104245162, LOC104245215, LOC104245263, LOC104245274, LOC104245347,
LOC104245418, LOC104245438, LOC104245481, LOC104245510, LOC104245556, LOC104245610, LOC104245611, LOC104245649, LOC104245653, LOC104245686, LOC104245712, LOC104245733, LOC104245790, LOC104245831, LOC104245907, LOC104245928, LOC104245943, LOC104245955, LOC104245956, LOC104245960, LOC104245963, LOC104246082, LOC104246142, LOC104246143, LOC104246148,
LOC104246152, LOC104246177, LOC104246187, LOC104246400, LOC104246413, LOC104246424, LOC104246426, LOC104246486, LOC104246499, LOC104246595, LOC104246600, LOC104246617, LOC104246628, LOC104246684, LOC104246719, LOC104246739, LOC104246784, LOC104246793, LOC104246813, LOC104246836, LOC104246862, LOC104246876, LOC104246959, LOC104246964, LOC104246984,
LOC104247009, LOC104247045, LOC104247066, LOC104247068, LOC104247075, LOC104247086, LOC104247136, LOC104247138, LOC104247144, LOC104247165, LOC104247181, LOC104247266, LOC104247364, LOC104247389, LOC104247401, LOC104247447, LOC104247475, LOC104247651, LOC104247667, LOC104247696, LOC104247699, LOC104247724, LOC104247728, LOC104247748, LOC104247769,
LOC104247812, LOC104247817, LOC104247838, LOC104247865, LOC104247890, LOC104247897, LOC104247913, LOC104247974, LOC104248047, LOC104248072, LOC104248118, LOC104248181, LOC104248196, LOC104248209, LOC104248282, LOC104248296, LOC104248309, LOC104248398, LOC104248408, LOC104248449, LOC104248480, LOC104248486, LOC104248501, LOC104248506, LOC104248578,
LOC104248617, LOC104248650, LOC104248664, LOC104248671, LOC104248672, LOC104248674, LOC104248675, LOC104248730, LOC104248785, LOC104248813, LOC104248846, LOC104248870, LOC104248871, LOC104248872, LOC104248880, LOC104248947, LOC104248948, LOC104248953, LOC104248983, LOC104249035, LOC104249065, LOC104249077, LOC104249091, LOC104249155, LOC104249188,
LOC104249191, LOC104249196, LOC104249275, LOC104249338, LOC104249373, LOC104249450, LOC104249486, LOC104249498, LOC104249518, LOC104249552, LOC104249573, LOC104249575, LOC104249598, LOC104249622, LOC104249677, LOC104249726, LOC104249731, LOC104249761, LOC104249762, LOC104249824, LOC104249868, LOC104249881, LOC104249959, LOC104249976, LOC104250063,
LOC104250064, LOC104250083, LOC104250087, LOC104250090, LOC104250094, LOC104250142, LOC104250145, LOC104250189, LOC104250190, TRNAC-GCA, TRNAE-CUC, TRNAG-UCC, TRNAR-CCU, TRNAV-CAC, TRNAV-UAC, TRNAW-CCA
